Path2Models BMID000000140230: Purine metabolism
Organism: Candida dubliniensis (strain CD36 / ATCC MYA-646 / CBS 7987 / NCPF 3949 / NRRL Y-17841)
85 reactions and 95 genes.
The model assigns no subsystems; reactions are grouped by the KEGG pathway of their KEGG reaction, so a group may be only a fragment of its pathway. Arrows are two-way because the pipeline did not curate directions.

1. ATP:pyruvate 2-O-phosphotransferase, EC 2.7.1.40
   pyruvate + ATP <=> H(+) + ADP + phosphoenolpyruvate  (intracellular)
   Genes: CDC19 [CD36_19920] or YNK1 [CD36_52650]
   KEGG R00200

2. GTP:pyruvate 2-O-phosphotransferase, EC 2.7.1.40
   H(+) + pyruvate + GTP <=> H(+) + GDP(2-) + phosphoenolpyruvate  (intracellular)
   Genes: CDC19 [CD36_19920] or YNK1 [CD36_52650]
   KEGG R00430

3. 2'-Deoxyguanosine 5'-diphosphate:oxidized-thioredoxin 2'-oxidoreductase, EC 1.17.4.1
   thioredoxin + GDP(2-) <=> thioredoxin disulfide + H2O + dGDP  (intracellular)
   Genes: RNR21 [CD36_17780] or RNR1 [CD36_17930] or RNR3 [CD36_30920]
   KEGG R02019

4. ATP:dGMP phosphotransferase, EC 2.7.4.12, 2.7.4.8
   dGDP + ADP <=> ATP + dGMP(2-)  (intracellular)
   Genes: GUK1 [CD36_53520]
   KEGG R02090

5. 2'-Deoxyguanosine 5'-monophosphate phosphohydrolase, EC 3.1.3.2, 3.1.3.31, 3.1.3.5, 3.1.3.6, 3.6.1.11
   H2O + dGMP(2-) <=> 2'-deoxyguanosine + phosphate  (intracellular)
   Genes: PHO100 [CD36_06940]
   KEGG R01968

6. Deoxyguanosine:orthophosphate ribosyltransferase, EC 2.4.2.1, 2.4.2.4
   guanine + 2-deoxy-alpha-D-ribose 1-phosphate(2-) <=> 2'-deoxyguanosine + phosphate  (intracellular)
   Genes: PNP1 [CD36_83140]
   KEGG R01969

7. ATP:deoxyguanosine 5'-phosphotransferase, EC 2.7.1.113, 2.7.1.74
   H(+) + dGMP(2-) + ADP <=> ATP + 2'-deoxyguanosine  (intracellular)
   Genes: PHO100 [CD36_06940]
   KEGG R01967

8. ATP:dGDP phosphotransferase, EC 2.7.4.6
   H(+) + ATP + dGDP <=> dGTP(3-) + ADP  (intracellular)
   Genes: YNK1 [CD36_52650] or CDC19 [CD36_19920]
   KEGG R01857

9. Deoxyguanosine 5'-triphosphate:DNA deoxynucleotidyltransferase (DNA-directed), EC 2.7.7.7
   diphosphate(3-) + DNA <=> dGTP(3-) + DNA  (intracellular)
   Genes: HFL1 [CD36_03400] or POL32 [CD36_05510] or CD36_06980 or DPB4 [CD36_15400] or POL2 [CD36_32530] or DPB2 [CD36_35000] or PRI2 [CD36_45980] or HYS2 [CD36_54360] or CD36_54950 or POL3 [CD36_72440] or POL1 [CD36_84240] or CD36_23580 or CD36_61650 or REV3 [CD36_86010]
   KEGG R00376

10. dGTP:pyruvate 2-O-phosphotransferase, EC 2.7.1.40
   pyruvate + dGTP(3-) <=> H(+) + dGDP + phosphoenolpyruvate  (intracellular)
   Genes: CDC19 [CD36_19920] or YNK1 [CD36_52650]
   KEGG R01858

11. dATP:pyruvate 2-O-phosphotransferase, EC 2.7.1.40
   pyruvate + dATP <=> H(+) + dADP + phosphoenolpyruvate  (intracellular)
   Genes: CDC19 [CD36_19920] or YNK1 [CD36_52650]
   KEGG R01138

12. ATP:dADP phosphotransferase, EC 2.7.4.6
   ATP + dADP <=> dATP + ADP  (intracellular)
   Genes: YNK1 [CD36_52650] or CDC19 [CD36_19920]
   KEGG R01137

13. Deoxyadenosine 5'-triphosphate:DNA deoxynucleotidyltransferase (DNA-directed), EC 2.7.7.7
   diphosphate(3-) + DNA <=> dATP + DNA  (intracellular)
   Genes: HFL1 [CD36_03400] or POL32 [CD36_05510] or CD36_06980 or DPB4 [CD36_15400] or POL2 [CD36_32530] or DPB2 [CD36_35000] or PRI2 [CD36_45980] or HYS2 [CD36_54360] or CD36_54950 or POL3 [CD36_72440] or POL1 [CD36_84240] or CD36_23580 or CD36_61650 or REV3 [CD36_86010]
   KEGG R00375

14. 2'-Deoxyadenosine 5'-diphosphate:oxidized-thioredoxin 2'-oxidoreductase, EC 1.17.4.1
   thioredoxin + ADP <=> thioredoxin disulfide + H2O + dADP  (intracellular)
   Genes: RNR21 [CD36_17780] or RNR1 [CD36_17930] or RNR3 [CD36_30920]
   KEGG R02017

15. ATP:dAMP phosphotransferase, EC 2.7.4.11, 2.7.4.3
   dADP + ADP <=> ATP + dAMP  (intracellular)
   Genes: ADK1 [CD36_62040] or CD36_70270
   KEGG R01547

16. 2'-Deoxyadenosine 5'-monophosphate phosphohydrolase, EC 3.1.3.5
   H2O + dAMP <=> 2'-deoxyadenosine + phosphate  (intracellular)
   Genes: PHO100 [CD36_06940]
   KEGG R02088

17. Deoxyadenosine aminohydrolase, EC 3.5.4.17, 3.5.4.4
   H(+) + H2O + 2'-deoxyadenosine <=> NH4(+) + 2'-deoxyinosine  (intracellular)
   Genes: AAH1 [CD36_21260]
   KEGG R02556

18. Deoxyinosine:orthophosphate ribosyltransferase, EC 2.4.2.1, 2.4.2.4
   hypoxanthine + 2-deoxy-alpha-D-ribose 1-phosphate(2-) <=> phosphate + 2'-deoxyinosine  (intracellular)
   Genes: PNP1 [CD36_83140]
   KEGG R02748

19. AMP aminohydrolase, EC 3.5.4.17, 3.5.4.6
   H(+) + AMP + H2O <=> IMP(2-) + NH4(+)  (intracellular)
   Genes: CD36_18110
   KEGG R00181

20. IMP:L-aspartate ligase (GDP-forming), EC 6.3.4.4
   H(+) + IMP(2-) + L-aspartate(1-) + GTP <=> 2 H(+) + GDP(2-) + N(6)-(1,2-dicarboxylatoethyl)-AMP(4-) + phosphate  (intracellular)
   Genes: ADE12 [CD36_09080]
   KEGG R01135

21. N6-(1,2-dicarboxyethyl)AMP AMP-lyase (fumarate-forming), EC 4.3.2.2
   AMP + fumarate(2-) <=> N(6)-(1,2-dicarboxylatoethyl)-AMP(4-)  (intracellular)
   Genes: ADE13 [CD36_31680]
   KEGG R01083

22. GDP phosphohydrolase, EC 3.6.1.42, 3.6.1.5, 3.6.1.6
   H2O + GDP(2-) <=> H(+) + GMP(3-) + phosphate  (intracellular)
   Genes: CD36_45750
   KEGG R00328

23. Xanthosine-5'-phosphate:ammonia ligase (AMP-forming), EC 6.3.4.1, 6.3.5.2
   2 H(+) + diphosphate(3-) + GMP(3-) + AMP <=> NH4(+) + 5'-xanthylate(2-) + ATP  (intracellular)
   Genes: GUA1 [CD36_08950]
   KEGG R01230

24. Adenosine aminohydrolase, EC 3.5.4.4
   H(+) + H2O + adenosine <=> NH4(+) + inosine  (intracellular)
   Genes: AAH1 [CD36_21260]
   KEGG R01560

25. Inosine 5'-monophosphate phosphohydrolase, EC 3.1.3.1, 3.1.3.31, 3.1.3.5
   inosine + phosphate <=> IMP(2-) + H2O  (intracellular)
   Genes: PHO100 [CD36_06940]
   KEGG R01126

26. IDP phosphohydrolase, EC 3.1.3.2, 3.1.3.31, 3.6.1.15, 3.6.1.42, 3.6.1.5, 3.6.1.6, 3.6.1.9, 3.6.4.9
   H2O + IDP <=> H(+) + IMP(2-) + phosphate  (intracellular)
   Genes: CD36_45750
   KEGG R00961

27. IMP:NAD+ oxidoreductase, EC 1.1.1.205
   H(+) + NADH(2-) + 5'-xanthylate(2-) <=> IMP(2-) + H2O + NAD(+)  (intracellular)
   Genes: IMH3 [CD36_20770]
   KEGG R01130

28. IMP 1,2-hydrolase (decyclizing), EC 2.1.2.3, 3.5.4.10
   IMP(2-) + H2O <=> 5-formamido-1-(5-phospho-D-ribosyl)imidazole-4-carboxamide(2-)  (intracellular)
   Genes: ADE17 [CD36_29380]
   KEGG R01127

29. 10-Formyltetrahydrofolate:5'-phosphoribosyl-5-amino-4-imidazolecarboxamide formyltransferase, EC 2.1.2.3
   10-formyltetrahydrofolate(2-) + 5-amino-1-(5-phospho-D-ribosyl)imidazole-4-carboxamide(2-) <=> 5-formamido-1-(5-phospho-D-ribosyl)imidazole-4-carboxamide(2-) + (6S)-5,6,7,8-tetrahydrofolate  (intracellular)
   Genes: ADE17 [CD36_29380] or ADE8 [CD36_17860] or MIS12 [CD36_25100] or MIS11 [CD36_32540]
   KEGG R04560

30. 5-formaminoimidazole-4-carboxamide-1-beta-D-ribofuranosyl 5'-monophosphate synthetase, EC 6.3.4.-
   ATP + 5-amino-1-(5-phospho-D-ribosyl)imidazole-4-carboxamide(2-) + formate <=> 5-formamido-1-(5-phospho-D-ribosyl)imidazole-4-carboxamide(2-) + ADP + phosphate  (intracellular)
   Genes: ADE17 [CD36_29380]
   KEGG R06975

31. 10-Formyltetrahydrofolate:5'-phosphoribosylglycinamide formyltransferase, EC 2.1.2.2
   H(+) + N(2)-formyl-N(1)-(5-phospho-D-ribosyl)glycinamide(2-) + (6S)-5,6,7,8-tetrahydrofolate <=> 10-formyltetrahydrofolate(2-) + N(1)-(5-phospho-D-ribosyl)glycinamide(1-)  (intracellular)
   Genes: ADE8 [CD36_17860] or MIS12 [CD36_25100] or ADE17 [CD36_29380] or MIS11 [CD36_32540]
   KEGG R04325

32. 5-Phospho-D-ribosylamine:glycine ligase (ADP-forming), EC 6.3.4.13
   H(+) + N(1)-(5-phospho-D-ribosyl)glycinamide(1-) + ADP + phosphate <=> glycine + ATP + 5-phosphonato-D-ribosylaminium(1-)  (intracellular)
   Genes: ADE5,7 [CD36_07420]
   KEGG R04144

33. 5-phosphoribosylamine:diphosphate phospho-alpha-D-ribosyltransferase (glutamate-amidating), EC 2.4.2.14
   H2O + L-glutamine zwitterion + 5-phosphoribosyl diphosphate <=> diphosphate(3-) + 5-phosphonato-D-ribosylaminium(1-) + L-glutamate  (intracellular)
   Genes: ADE4 [CD36_07230]
   KEGG R01072

34. Xanthosine-5'-phosphate:L-glutamine amido-ligase (AMP-forming), EC 6.3.4.1, 6.3.5.2
   H2O + 5'-xanthylate(2-) + ATP + L-glutamine zwitterion <=> 2 H(+) + diphosphate(3-) + GMP(3-) + AMP + L-glutamate  (intracellular)
   Genes: GUA1 [CD36_08950]
   KEGG R01231

35. 5'-Phosphoribosylformylglycinamide:L-glutamine amido-ligase (ADP-forming), EC 6.3.5.3
   H2O + ATP + L-glutamine zwitterion + N(2)-formyl-N(1)-(5-phospho-D-ribosyl)glycinamide(2-) <=> H(+) + 2-(Formamido)-N1-(5-prime-phosphoribosyl)acetamidine + ADP + L-glutamate + phosphate  (intracellular)
   Genes: ADE6 [CD36_30110]
   KEGG R04463

36. 2-(Formamido)-N1-(5-phosphoribosyl)acetamidine cyclo-ligase (ADP-forming), EC 6.3.3.1
   H(+) + ATP + 2-(Formamido)-N1-(5-prime-phosphoribosyl)acetamidine <=> H(+) + 5-amino-1-(5-phosphonato-D-ribosyl)imidazol-3-ium + ADP + phosphate  (intracellular)
   Genes: ADE5,7 [CD36_07420]
   KEGG R04208

37. 1-(5-phospho-D-ribosyl)-5-amino-4-imidazolecarboxylate carboxy-lyase, EC 4.1.1.21
   2 H(+) + 5-amino-1-(5-phosphonato-D-ribosyl)imidazole-4-carboxylate <=> CO(2) + 5-amino-1-(5-phosphonato-D-ribosyl)imidazol-3-ium  (intracellular)
   Genes: ADE2 [CD36_84460]
   KEGG R04209

38. (S)-ureidoglycolate amidohydrolase (decarboxylating), EC 3.5.3.19
   2 H(+) + H2O + (-)-ureidoglycolate <=> CO(2) + 2 NH4(+) + glyoxylate  (intracellular)
   Genes: CD36_43940
   KEGG R00469

39. Guanine aminohydrolase, EC 3.5.4.3
   H(+) + H2O + guanine <=> NH4(+) + 9H-xanthine  (intracellular)
   Genes: CD36_70810
   KEGG R01676

40. Xanthosine:orthophosphate ribosyltransferase, EC 2.4.2.-, 2.4.2.1
   9H-xanthine + alpha-D-ribose 1-phosphate(2-) <=> xanthosine + phosphate  (intracellular)
   Genes: PNP1 [CD36_83140]
   KEGG R02297

41. Xanthosine 5'-phosphate phosphohydrolase, EC 3.1.3.5
   H2O + 5'-xanthylate(2-) <=> xanthosine + phosphate  (intracellular)
   Genes: PHO100 [CD36_06940]
   KEGG R02719

42. Guanosine 5'-monophosphate phosphohydrolase, EC 3.1.3.1, 3.1.3.2, 3.1.3.25, 3.1.3.31, 3.1.3.5, 3.1.3.6, 3.6.1.11
   guanosine + phosphate <=> GMP(3-) + H2O  (intracellular)
   Genes: PHO100 [CD36_06940]
   KEGG R01227

43. ATP:GMP phosphotransferase, EC 2.7.4.8
   H(+) + GMP(3-) + ATP <=> GDP(2-) + ADP  (intracellular)
   Genes: GUK1 [CD36_53520]
   KEGG R00332

44. GTP phosphohydrolase, EC 3.6.1.15, 3.6.1.3, 3.6.1.5, 3.6.5.-, 3.6.5.1, 3.6.5.2, 3.6.5.3, 3.6.5.4, 3.6.5.5, 3.6.5.6, 3.6.5.n1
   H(+) + H2O + GTP <=> H(+) + GDP(2-) + phosphate  (intracellular)
   Genes: CD36_45750
   KEGG R00335

45. ATP:GDP phosphotransferase, EC 2.7.4.6, 2.7.4.8
   H(+) + GTP + ADP <=> ATP + GDP(2-)  (intracellular)
   Genes: YNK1 [CD36_52650] or CDC19 [CD36_19920]
   KEGG R00330

46. Guanosine 3',5'-cyclic phosphate 5'-nucleotidohydrolase, EC 3.1.4.17, 3.1.4.35
   H2O + 3',5'-cyclic GMP(1-) <=> H(+) + GMP(3-)  (intracellular)
   Genes: PDE2 [CD36_02640] or PDE1 [CD36_52100]
   KEGG R01234

47. GMP:diphosphate 5-phospho-alpha-D-ribosyltransferase, EC 2.4.2.22, 2.4.2.7, 2.4.2.8
   guanine + 5-phosphoribosyl diphosphate <=> diphosphate(3-) + GMP(3-)  (intracellular)
   Genes: APT1 [CD36_16300]
   KEGG R01229

48. ATP diphosphate-lyase (cyclizing; 3',5'-cyclic-AMP-forming), EC 4.6.1.1
   ATP <=> diphosphate(3-) + 3',5'-cyclic AMP(1-)  (intracellular)
   Genes: CYR1 [CD36_72730]
   KEGG R00089

49. adenosine 3',5'-phosphate 5'-nucleotidohydrolase, EC 3.1.4.17, 3.1.4.53
   H2O + 3',5'-cyclic AMP(1-) <=> H(+) + AMP  (intracellular)
   Genes: PDE2 [CD36_02640] or PDE1 [CD36_52100]
   KEGG R00191

50. ATP:polynucleotide adenylyltransferase, EC 2.7.7.19, 2.7.7.48, 2.7.7.6
   ATP + A 3'-phosphopolynucleotide <=> diphosphate(3-) + A 3'-phosphopolynucleotide  (intracellular)
   Genes: RPB11 [CD36_00890] or RPB7 [CD36_01440] or CD36_01460 or CD36_04970 or RPA34 [CD36_09660] or RPA190 [CD36_10000] or CD36_12000 or RPC10 [CD36_13350] or CD36_15980 or RPB4 [CD36_19230] or RPC40 [CD36_19820] or CD36_21470 or RPA12 [CD36_21570] or RPC11 [CD36_24590] or CD36_26930 or RPC19 [CD36_27470] or RPC31 [CD36_27770] or CD36_27960 or RPB8 [CD36_30150] or CD36_30900 or RPO21 [CD36_35480] or RPC53 [CD36_42670] or CD36_42900 or CD36_45240 or CD36_46530 or RPO26 [CD36_53140] or CD36_63850 or RPA135 [CD36_70090] or CD36_71070
   KEGG R00435

51. GTP:RNA guanylyltransferase (DNA-directed), EC 2.7.7.48, 2.7.7.6
   A 3'-phosphopolynucleotide + GTP <=> diphosphate(3-) + A 3'-phosphopolynucleotide  (intracellular)
   Genes: RPB11 [CD36_00890] or RPB7 [CD36_01440] or CD36_01460 or CD36_04970 or RPA34 [CD36_09660] or RPA190 [CD36_10000] or CD36_12000 or RPC10 [CD36_13350] or CD36_15980 or RPB4 [CD36_19230] or RPC40 [CD36_19820] or CD36_21470 or RPA12 [CD36_21570] or RPC11 [CD36_24590] or CD36_26930 or RPC19 [CD36_27470] or RPC31 [CD36_27770] or CD36_27960 or RPB8 [CD36_30150] or CD36_30900 or RPO21 [CD36_35480] or RPC53 [CD36_42670] or CD36_42900 or CD36_45240 or CD36_46530 or RPO26 [CD36_53140] or CD36_63850 or RPA135 [CD36_70090] or CD36_71070
   KEGG R00441

52. AMP:diphosphate phospho-D-ribosyltransferase, EC 2.4.2.7, 2.4.2.8
   adenine + 5-phosphoribosyl diphosphate <=> diphosphate(3-) + AMP  (intracellular)
   Genes: APT1 [CD36_16300]
   KEGG R00190

53. ATP:sulfate adenylyltransferase, EC 2.7.7.4
   H(+) + ATP + sulfate <=> diphosphate(3-) + adenosine 5'-phosphosulfate  (intracellular)
   Genes: MET3 [CD36_12860]
   KEGG R00529

54. APS:ATP adenylyltransferase, EC 2.7.7.53
   P(1),P(4)-bis(5'-adenosyl) tetraphosphate(4-) + sulfate <=> adenosine 5'-phosphosulfate + ATP  (intracellular)
   Genes: APA2 [CD36_63570]
   KEGG R01618

55. ATP:adenylylsulfate 3'-phosphotransferase, EC 2.7.1.25
   H(+) + 3'-phosphoadenosine-5'-phosphosulfate + ADP <=> adenosine 5'-phosphosulfate + ATP  (intracellular)
   Genes: MET14 [CD36_50440] or HAL21 [CD36_61040] or HAL22 [CD36_61120]
   KEGG R00509

56. GTP diphosphate-lyase (cyclizing; 3',5'-cyclic-GMP-forming), EC 4.6.1.1, 4.6.1.2
   diphosphate(3-) + 3',5'-cyclic GMP(1-) <=> GTP  (intracellular)
   Genes: CYR1 [CD36_72730]
   KEGG R00434

57. 1-(5'-Phosphoribosyl)-5-amino-4-imidazolecarboxamide:pyrophosphate phosphoribosyltransferase, EC 2.4.2.7
   5-phosphoribosyl diphosphate + 5-amino-4-imidazolecarboxyamide <=> diphosphate(3-) + 5-amino-1-(5-phospho-D-ribosyl)imidazole-4-carboxamide(2-)  (intracellular)
   Genes: APT1 [CD36_16300]
   KEGG R04378

58. 1-(5'-Phosphoribosyl)-5-amino-4-(N-succinocarboxamide)-imidazole AMP-lyase, EC 4.3.2.2
   (2S)-2-[5-amino-1-(5-O-phosphonato-beta-D-ribosyl)imidazole-4-carboxamido]succinate <=> 5-amino-1-(5-phospho-D-ribosyl)imidazole-4-carboxamide(2-) + fumarate(2-)  (intracellular)
   Genes: ADE13 [CD36_31680]
   KEGG R04559

59. urate,NADH:oxygen oxidoreductase (5-hydroxyisourate forming), EC 1.14.13.113
   H(+) + NADH(2-) + dioxygen + 7,9-dihydro-1H-purine-2,6,8(3H)-trione <=> 5-hydroxyisouric acid + H2O + NAD(+)  (intracellular)
   Genes: CD36_15160
   KEGG R09514

60. Urate:oxygen oxidoreductase, EC 1.7.3.3
   H2O + dioxygen + 7,9-dihydro-1H-purine-2,6,8(3H)-trione <=> 5-hydroxyisouric acid + hydrogen peroxide  (intracellular)
   Genes: CD36_15160
   KEGG R02106

61. 5-hydroxyisourate amidohydrolase, EC 3.5.2.17
   H(+) + 5-hydroxy-2-oxo-4-ureido-2,5-dihydro-1H-imidazole-5-carboxylate <=> 5-hydroxyisouric acid + H2O  (intracellular)
   Genes: CD36_22590
   KEGG R06601

62. inosine:phosphate alpha-D-ribosyltransferase, EC 2.4.2.1, 2.4.2.15, 2.4.2.44
   hypoxanthine + alpha-D-ribose 1-phosphate(2-) <=> inosine + phosphate  (intracellular)
   Genes: PNP1 [CD36_83140]
   KEGG R01863

63. Deoxyadenosine:orthophosphate ribosyltransferase, EC 2.4.2.1, 2.4.2.4
   adenine + 2-deoxy-alpha-D-ribose 1-phosphate(2-) <=> 2'-deoxyadenosine + phosphate  (intracellular)
   Genes: PNP1 [CD36_83140]
   KEGG R02557

64. ATP:deoxyadenosine 5'-phosphotransferase, EC 2.7.1.74, 2.7.1.76
   H(+) + dAMP + ADP <=> ATP + 2'-deoxyadenosine  (intracellular)
   Genes: PHO100 [CD36_06940]
   KEGG R02089

65. ATP:D-ribose-5-phosphate diphosphotransferase, EC 2.7.6.1
   H(+) + AMP + 5-phosphoribosyl diphosphate <=> ATP + D-ribose 5-phosphate  (intracellular)
   Genes: PRS1 [CD36_17090] or PRS5 [CD36_22130] or CD36_41710 or CD36_50290
   KEGG R01049

66. D-Ribose 1,5-phosphomutase, EC 5.4.2.2, 5.4.2.7
   alpha-D-ribose 1-phosphate(2-) <=> D-ribose 5-phosphate  (intracellular)
   Genes: PGM2 [CD36_27900] or CD36_87400
   KEGG R01057

67. ADP-ribose ribophosphohydrolase, EC 3.6.1.-, 3.6.1.13, 3.6.1.21, 3.6.1.53
   H2O + ADP-D-ribose <=> 2 H(+) + AMP + D-ribose 5-phosphate  (intracellular)
   Genes: YSA1 [CD36_86970]
   KEGG R01054

68. 1-(5-Phosphoribosyl)-5-amino-4-carboxyimidazole:L-aspartate ligase (ADP-forming), EC 6.3.2.6
   H(+) + (2S)-2-[5-amino-1-(5-O-phosphonato-beta-D-ribosyl)imidazole-4-carboxamido]succinate + ADP + phosphate <=> ATP + L-aspartate(1-) + 5-amino-1-(5-phosphonato-D-ribosyl)imidazole-4-carboxylate  (intracellular)
   Genes: ADE1 [CD36_25620]
   KEGG R04591

69. ATP phosphohydrolase, EC 3.6.3.6
   H2O + ATP <=> H(+) + ADP + phosphate  (intracellular)
   Genes: CD36_45750
   KEGG R00086

70. ATP:ADP phosphatransferase, EC 2.4.2.12, 2.7.4.6, 3.6.4.10
   ATP + ADP <=> ATP + ADP  (intracellular)
   Genes: YNK1 [CD36_52650] or CDC19 [CD36_19920]
   KEGG R00124

71. ADP phosphohydrolase, EC 3.1.3.1, 3.1.3.10, 3.1.3.2, 3.1.3.26, 3.1.3.31, 3.1.3.49, 3.1.3.8, 3.1.4.1, 3.1.4.16, 3.1.4.37, 3.6.1.1, 3.6.1.15, 3.6.1.18, 3.6.1.22, 3.6.1.42, 3.6.1.5, 3.6.1.53, 3.6.1.6, 3.6.1.9, 3.6.3.32, 3.6.4.2, 3.6.4.9
   H2O + ADP <=> H(+) + AMP + phosphate  (intracellular)
   Genes: CD36_45750
   KEGG R00122

72. ATP:AMP phosphotransferase, EC 2.7.4.3
   AMP + ATP <=> 2 ADP  (intracellular)
   Genes: ADK1 [CD36_62040] or CD36_70270
   KEGG R00127

73. ATP:adenosine 5'-phosphotransferase, EC 2.7.1.20, 2.7.1.74
   H(+) + AMP + ADP <=> adenosine + ATP  (intracellular)
   Genes: ADO1 [CD36_63990] or PHO100 [CD36_06940]
   KEGG R00185

74. Adenosine 5'-monophosphate phosphohydrolase, EC 3.1.3.1, 3.1.3.2, 3.1.3.31, 3.1.3.5, 3.1.3.6, 3.6.1.11, 3.6.1.5, 3.6.1.9
   adenosine + phosphate <=> AMP + H2O  (intracellular)
   Genes: PHO100 [CD36_06940] or ADO1 [CD36_63990]
   KEGG R00183

75. Adenosine:phosphate alpha-D-ribosyltransferase, EC 2.4.2.1, 2.4.2.28
   adenosine + phosphate <=> adenine + alpha-D-ribose 1-phosphate(2-)  (intracellular)
   Genes: PNP1 [CD36_83140]
   KEGG R01561

76. Adenosine ribohydrolase, EC 3.2.2.1, 3.2.2.7, 3.2.2.8
   H2O + adenosine <=> adenine + beta-D-ribose  (intracellular)
   Genes: PNP1 [CD36_83140]
   KEGG R01245

77. guanosine:phosphate alpha-D-ribosyltransferase, EC 2.4.2.1, 2.4.2.15
   guanine + alpha-D-ribose 1-phosphate(2-) <=> guanosine + phosphate  (intracellular)
   Genes: PNP1 [CD36_83140]
   KEGG R02147

78. Allantoin amidohydrolase, EC 3.5.2.5
   H2O + Allantoin <=> H(+) + allantoate  (intracellular)
   Genes: DAL1 [CD36_80170]
   KEGG R02424, R02425

79. Allantoate amidinohydrolase, EC 3.5.3.4
   H2O + allantoate <=> urea + (-)-ureidoglycolate  (intracellular)
   Genes: CD36_15580
   KEGG R02422

80. guanosine 3'-diphosphate 5'-triphosphate 5'-phosphohydrolase, EC 3.6.1.11, 3.6.1.40
   2 H(+) + guanosine 3',5'-bis(diphosphate) + phosphate <=> H(+) + guanosine 3'-diphosphate 5'-triphosphate + H2O  (intracellular)
   Genes: CD36_20510
   KEGG R03409

81. ATP:dIDP phosphotransferase, EC 2.7.4.6
   dIDP + ATP <=> dITP + ADP  (intracellular)
   Genes: YNK1 [CD36_52650]
   KEGG R03530

82. ADP:ATP adenylyltransferase, EC 2.7.7.53
   H(+) + ATP + ADP <=> P(1),P(4)-bis(5'-adenosyl) tetraphosphate(4-) + phosphate  (intracellular)
   Genes: APA2 [CD36_63570]
   KEGG R00126

83. P1,P3-bis(5'-adenosyl)-triphosphate adenylohydrolase, EC 3.6.1.29
   H2O + P(1),P(3)-bis(5'-adenosyl) triphosphate(4-) <=> 2 H(+) + AMP + ADP  (intracellular)
   Genes: CD36_86130 or CD36_86320
   KEGG R00187

84. ATP:IDP phosphotransferase, EC 2.7.4.6
   H(+) + ATP + IDP <=> ITP(3-) + ADP  (intracellular)
   Genes: YNK1 [CD36_52650]
   KEGG R00722

85. ITP phosphohydrolase, EC 3.1.3.2, 3.6.1.15, 3.6.1.28, 3.6.1.3, 3.6.1.5, 3.6.1.6, 3.6.1.9, 3.6.4.1, 3.6.4.13, 3.6.4.2, 3.6.4.8, 3.6.4.9, 3.6.5.3, 3.6.5.6
   H2O + ITP(3-) <=> H(+) + phosphate + IDP  (intracellular)
   Genes: CD36_45750
   KEGG R00719